Propanoate metabolism in Hoeflea sp. IMCC20628
Subsystem of KBase model GCF_001011155.1, a genome-scale metabolic model of Hoeflea sp. IMCC20628. It holds 8 reactions and 8 genes.
The model file names no subsystems; reactions are grouped by the subsystem or pathway that their identifiers have in BiGG, VMH, KEGG or MetaCyc, so a group may be only a fragment of its pathway.

reaction | equation | compartment | EC | gene rule | PMID
rxn00671_c0: 2-Methyl-3-oxopropanoate:NAD+ oxidoreductase (CoA-propanoylating) | NAD + CoA + 3-Oxo-2-methylpropanoate ⇌ NADH + CO2 + Propionyl-CoA | cytosol | 1.2.1.27 | IMCC20628_RS09550 and IMCC20628_RS02865 | -
rxn00670_c0: propanoyl-CoA:phosphate propanoyltransferase | Phosphate + Propionyl-CoA ⇌ CoA + Propionyl phosphate | cytosol | 2.3.1.-, 2.3.1.222, 2.3.1.8 | IMCC20628_RS06465 | -
rxn00985_c0: ATP:propanoate phosphotransferase | ATP + Propionate ⇌ ADP + Propionyl phosphate | cytosol | 2.7.2.1, 2.7.2.15 | IMCC20628_RS01335 | -
rxn00669_c0: Propanoate:CoA ligase (ADP-forming) | ATP + CoA + Propionate ⇌ ADP + Phosphate + Propionyl-CoA | cytosol | 6.2.1.13 | IMCC20628_RS20930 and IMCC20628_RS22655 and IMCC20628_RS20945 | -
rxn00748_c0: glycerone-phosphate phosphate-lyase (methylglyoxal-forming) | Glycerone-phosphate → Phosphate + 2-Oxopropanal | cytosol | 4.2.3.3 | IMCC20628_RS19445 | -
rxn00986_c0: ATP:propanoate adenylyltransferase | PPi + Propionyladenylate → ATP + Propionate | cytosol | 6.2.1.1, 6.2.1.17 | IMCC20628_RS20930 and IMCC20628_RS22655 and IMCC20628_RS20945 | -
rxn00675_c0: Propionyladenylate:CoA propionyltransferase | CoA + Propionyladenylate → AMP + H+ + Propionyl-CoA | cytosol | 6.2.1.1, 6.2.1.17 | IMCC20628_RS20930 and IMCC20628_RS22655 and IMCC20628_RS20945 | -
rxn04794_c0: propanoyl-CoA:formate C-propanoyltransferase | CoA + 2-Oxobutyrate → Formate + Propionyl-CoA | cytosol | 2.3.1.-, 2.3.1.54 | - | -

Genes: IMCC20628_RS09550, IMCC20628_RS02865, IMCC20628_RS19445, IMCC20628_RS06465, IMCC20628_RS20930, IMCC20628_RS22655, IMCC20628_RS20945, IMCC20628_RS01335